1,4-dihydroxy-2-naphthoate biosynthesis in Clostridium scatologenes

Class: Quinol/quinone metabolism. Proteins placed by automatic annotation (unreviewed entries).

Other members. Genes: CSCA_1993 (A0A0E3JYP0)
